Organism: Rattus norvegicus (translated from human by orthology)
Evidence: text mining, prediction, high-throughput screens or automatic expansion of pathway diagrams; not curated as such by hand

Text-mined or predicted regulation:
1. Transcription factors without a cited paper, each regulates transcription of [this gene product]: A0A8I5ZMQ8, E2f4, Egr1, Ets1, Foxa1, Gata2, Gata3, Hnf4a, Mitf, Tfap2c [PAZAR, DoRothEA confidence D]

Target: Bcap29
Identifier: F7F288